Threonine and Lysine Metabolism in Legionella tunisiensis LegM
Subsystem of EMBL GEMs Legionella tunisiensis LegM, a genome-scale metabolic model of Legionella tunisiensis LegM. It holds 10 reactions and 7 genes.
The model file names no subsystems; reactions are grouped by the subsystem or pathway that their identifiers have in BiGG, VMH, KEGG or MetaCyc, so a group may be only a fragment of its pathway.

1. Aspartate-semialdehyde dehydrogenase (ASAD), EC 1.2.1.11
   L-Aspartate 4-semialdehyde + NADP+ + Phosphate <-> 4-Phospho-L-aspartate + H+ + NADPH  (cytosol)
   Genes: WP_026069332.1

2. Aspartate kinase (ASPK), EC 2.7.2.4
   L-Aspartate + ATP <-> 4-Phospho-L-aspartate + ADP  (cytosol)

3. L-allo-threonine dehydrogenase (ATHRDHr), EC 1.1.1.381
   L-Allo-threonine + NADP+ <-> L-2-Amino-3-oxobutanoate + H+ + NADPH  (cytosol)
   Genes: WP_019217028.1

4. Dihydrodipicolinate synthase (DHDPS)
   L-Aspartate 4-semialdehyde + Pyruvate -> 2,3-Dihydrodipicolinate + H+ + 2 H2O  (cytosol)
   Genes: WP_019218155.1

5. Dihydrodipicolinate reductase (NADPH) (DHDPRy), EC 1.3.1.26
   2,3-Dihydrodipicolinate + H+ + NADPH -> NADP+ + 2,3,4,5-Tetrahydrodipicolinate  (cytosol)
   Genes: WP_019215370.1

6. Tetrahydrodipicolinate succinylase (THDPS), EC 2.3.1.117
   H2O + Succinyl-CoA + 2,3,4,5-Tetrahydrodipicolinate -> CoA + N-Succinyl-2-L-amino-6-oxoheptanedioate  (cytosol)
   Genes: WP_019217266.1

7. Succinyldiaminopimelate transaminase (SDPTA), EC 2.6.1.17
   2-Oxoglutarate + N-Succinyl-LL-2,6-diaminoheptanedioate <-> L-Glutamate + N-Succinyl-2-L-amino-6-oxoheptanedioate  (cytosol)

8. Succinyl-diaminopimelate desuccinylase (SDPDS), EC 3.5.1.18
   H2O + N-Succinyl-LL-2,6-diaminoheptanedioate -> LL-2,6-Diaminoheptanedioate + Succinate  (cytosol)
   Genes: WP_083852150.1

9. Diaminopimelate epimerase (DAPE), EC 5.1.1.7
   LL-2,6-Diaminoheptanedioate <-> Meso-2,6-Diaminoheptanedioate  (cytosol)

10. Diaminopimelate decarboxylase (DAPDC), EC 4.1.1.20
   Meso-2,6-Diaminoheptanedioate + H+ -> CO2 + L-Lysine  (cytosol)
   Genes: WP_083852227.1